Protein export - Achromobacter denitrificans
KEGG pathway adt03060
Organism: Achromobacter denitrificans (Prokaryotes > Bacteria > Betaproteobacteria > Achromobacter)
Derived from the reference map by orthology, which does not show that the pathway is active here.
Class: Genetic Information Processing > Folding, sorting and degradation

Genes:
- secY (APT56_27690): preprotein translocase subunit SecY [K03076]
- APT56_00040: preprotein translocase subunit SecE [K03073]
- APT56_06025: preprotein translocase subunit SecG [K03075]
- APT56_22740: preprotein translocase subunit SecD [K03072]
- APT56_22745: preprotein translocase subunit SecF [K03074]
- APT56_22735: preprotein translocase subunit YajC [K03210]
- APT56_00270: membrane protein insertase YidC [K03217]
- secA (APT56_04385): preprotein translocase subunit SecA [K03070; EC 7.4.2.8]
- APT56_26405: preprotein translocase subunit SecB [K03071]
- APT56_25240: signal recognition particle [K03106; EC 3.6.5.4]
- ffs (APT56_22030): signal recognition particle sRNA small type [K01983]
- APT56_24415: signal recognition particle-docking protein FtsY [K03110]
- APT56_01180: preprotein translocase subunit TatA [K03116]
- APT56_01175: preprotein translocase subunit TatA [K03117]
- APT56_01170: twin-arginine protein translocation system subunit TatC [K03118]
- APT56_06835: S26 family signal peptidase [K03100; EC 3.4.21.89]
- APT56_17995: signal peptidase II [K03101; EC 3.4.23.36]
